Isoleucine Biosynthesis (SMP0399670, PW410683)

Organism: Yersinia bercovieri ATCC 43970
Category: Metabolite Pathway / Metabolic
Propagated by homology from SMP0000838

Summary:
Isoleucine biosynthesis begins with L-threonine from the threonine biosynthesis pathway. L-threonine interacts with threonine dehydratase biosynthetic releasing water, a hydrogen ion and (2Z)-2-aminobut-2-enoate. The latter is isomerized into a 2-iminobutanoate which interacts with water and a hydrogen ion spontaneously, resulting in the release of ammonium and 2-ketobutyric acid. 2-ketobutyric acid reacts with pyruvic acid and hydrogen ions through an acetohydroxybutanoate synthase / acetolactate synthase 2 resulting in carbon dioxide and (S)-2-Aceto-2-hydroxybutanoic acid. (S)-2-Aceto-2-hydroxybutanoic acid is reduced by an NADPH driven acetohydroxy acid isomeroreductase releasing NADP and acetohydroxy acid isomeroreductase. The latter compound is dehydrated by a dihydroxy acid dehydratase resulting in 3-methyl-2-oxovaleric acid. This compound reacts in a reversible reaction with L-glutamic acid through a Branched-chain-amino-acid aminotransferase resulting in oxoglutaric acid and L-isoleucine. L-isoleucine can also be transported into the cytoplasm through two different methods: a branched chain amino acid ABC transporter or a branched chain amino acid transporter BrnQy.

Compounds and other labels in the diagram:
 (2Z)-2-aminobut-2-enoate; (R) 2,3-Dihydroxy-3-methylvalerate; (S)-2-Aceto-2-hydroxybutanoic acid; 2-iminobutanoate; 2-Keto-3-methyl-valerate; 2-Ketobutyric acid; 3-Methyl-2-oxovaleric acid; Ammonium; L-Glutamic acid; L-Isoleucine; L-Threonine; NADP; NADPH; Oxoglutaric acid; Protein; Pyruvic acid

Reactions among these elements:
1.  (2Z)-2-aminobut-2-enoate => 2-iminobutanoate
2. 2-iminobutanoate + Water + Hydrogen Ion => Ammonium + 2-Ketobutyric acid
3. 3-Methyl-2-oxovaleric acid <=> 2-Keto-3-methyl-valerate